Organism: Rattus norvegicus (translated from human by orthology)
Evidence: text mining, prediction, high-throughput screens or automatic expansion of pathway diagrams; not curated as such by hand

Text-mined or predicted regulation:
1. Transcription factors without a cited paper, each regulates transcription of [this gene product]: A0A8I5ZMQ8, Egr1, Esr1, Foxa1, Foxp1, Gata2, Gata3, Hnf4a, Prdm14, Tal1 [PAZAR, DoRothEA confidence D]; A0A8I6ADX8, A0A8I6GBK7, A6HB98, A6HID6, A6ILF7, A6IUK8, A6JDG0, A6K0R2, Arnt, Ascl1, Eomes, Gata1, Gtf2b, Maff, Mafg, Meis1, Nme2, Onecut1, Otx2, Pax8, Pou4f2, Setdb1, Sox11, Zfp1007l1, Zfp273l-ps1, Znf143 [ReMap, DoRothEA confidence D]; A6IHU9 [ARACNe-GTEx, ReMap, DoRothEA confidence C]; Tfap2c [JASPAR, PAZAR, DoRothEA confidence C]

Target: Nkain2
Identifier: M0RCY3